Organism: Aspergillus leporis. Proteins placed by automatic annotation (unreviewed entries).

Sub-pathway: glutathione from L-cysteine and L-glutamate
Step 1 of 2: glutamate--cysteine ligase (EC 6.3.2.2). Genes: BDV29DRAFT_163084 (A0A5N5WKI3), BDV29DRAFT_183039 (A0A5N5WQI3), BDV29DRAFT_156786 (A0A5N5X0J7), BDV29DRAFT_153967 (A0A5N5X906), BDV29DRAFT_152266 (A0A5N5XDV0)
  L-cysteine + L-glutamate + ATP = gamma-L-glutamyl-L-cysteine + ADP + phosphate + H(+) [RHEA:13285]
Step 2 of 2: glutathione synthase (EC 6.3.2.3). Genes: BDV29DRAFT_183020 (A0A5N5WL76), BDV29DRAFT_166296 (A0A5N5XCK4)
  gamma-L-glutamyl-L-cysteine + glycine + ATP = glutathione + ADP + phosphate + H(+) [RHEA:13557]

Not placed at a step:
Member: D-xylose reductase [NAD(P)H] (EC 1.1.1.307); D-xylose reductase (NADPH) (EC 1.1.1.431); D-xylose reductase (NADH) (EC 1.1.1.430). Genes: BDV29DRAFT_191990 (A0A5N5WZF7)
  xylitol + NADP(+) = D-xylose + NADPH + H(+) [RHEA:27445]
  xylitol + NAD(+) = D-xylose + NADH + H(+) [RHEA:27441]

Pathway: glutathione biosynthesis (sulfur metabolism) in Aspergillus leporis.
